Organism: Rattus rattus
Source: Rat Genome Database Pathway Ontology annotations
Evidence codes: ISO sequence orthology

Genes annotated directly (3):
- Agt (angiotensinogen): ISO from SMPDB
- Agtr1 (angiotensin II receptor type 1): ISO from SMPDB
- Ren (renin): ISO from SMPDB

Pathway: fosinopril pharmacodynamics pathway
The pathway of fosinopril-target interaction and of the biochemical or physiological responses to drug. The drug is an ACE inhibitor used for the treatment of hypertension. Genetic variations can cause differences in the response of the organism to the drug.
Identifier: PW:0002024
Parent terms: is a ACE inhibitor pharmacodynamics pathway; is a fosinopril drug pathway
